2775496.3 (emmamglass/ProbioticsAndWomensHealth): Benzoate degradation
Organism: Mycobacterium senriense
20 reactions and 67 genes.
The model file names no subsystems; reactions are grouped by the subsystem or pathway that their identifiers have in BiGG, VMH, KEGG or MetaCyc, so a group may be only a fragment of its pathway.
Identifiers like amq:AMETH_1373 are KEGG genes, often of other species, which seem to stand in for this genome's matching genes.

1. 4-Carboxymuconolactone carboxy-lyase, EC 4.1.1.44
   4-Carboxymuconolactone + H+ → 3-oxoadipate-enol-lactone + CO2  (cytosol)
   Genes: amq:AMETH_1373 or mit:OCO_06080 or myo:OEM_19390 or loki:Lokiarch_37850 or hda:BB347_14780 or spzr:G5C33_14335 or mmal:CKJ54_18005 or mnv:MNVI_04210 or nbr:O3I_016900 or brs:S23_05690 or sphj:BSL82_11975 or mit:OCO_07990 or mphl:MPHLCCUG_03778 or mit:OCO_07700

2. 4-Carboxymethylbut-3-en-4-olide enol-lactonohydrolase, EC 3.1.1.24
   3-oxoadipate-enol-lactone + H2O ⇌ 3-Oxoadipate + H+  (cytosol)
   Genes: psin:CAK95_27020 or mnr:ACZ75_15560 or bop:AXW83_24070 or cfus:CYFUS_004021 or pyg:AWM70_15485 or chrm:FYK34_18825 or gqu:AWC35_05910 or hhy:Halhy_5648 or pfla:Pflav_002440 or palc:A0T30_08510 or mmm:W7S_24420 or gta:BCM27_21635

3. rxn03864, EC 1.1.1.-
   2-Hydroxycyclohexane-1-carboxyl-CoA + NAD → 2-Oxocyclohexane-1-carbonyl-CoA + NADH + H+  (cytosol)
   Genes: ica:Intca_0379 or mid:MIP_00202 or mpa:MAP_0754c or nml:Namu_0877 or msd:MYSTI_04826 or mir:OCQ_27020 or mia:OCU_37960 or sphd:HY78_26210 or mche:BB28_06810 or msal:DSM43276_01244

4. 4-Hydroxy-4-Methyl-2-Oxoglutarate Pyruvate-Lyase (Pyruvate-Forming), EC 4.1.3.17
   Parapyruvate ⇌ 2 Pyruvate  (cytosol)
   Genes: roa:Pd630_LPD07039

5. 4-Carboxy-4-Hydroxy-2-Oxoadipate Oxaloacetate-Lyase (Pyruvate-Forming), EC 4.1.3.17
   4-Carboxy-4-hydroxy-2-oxoadipate ⇌ Pyruvate + Oxaloacetate  (cytosol)
   Genes: roa:Pd630_LPD07039

6. benzoate 1,2-dioxygenase, EC 1.14.12.10
   NADH + O2 + H+ + Benzoate → cis-1,2-dihydroxybenzoate + NAD  (cytosol)
   Genes: mav:MAV_5083 or bbx:BBS798_3915 or mthn:4412656_00399

7. rxn03898, EC 1.14.12.10
   NADPH + O2 + H+ + Benzoate → NADP + cis-1,2-dihydroxybenzoate  (cytosol)
   Genes: mav:MAV_5083 or bbx:BBS798_3915 or mthn:4412656_00399

8. rxn03896, EC 6.2.1.-
   Hexahydrobenzoic acid + ATP + CoA → Cyclohexane-1-carboxyl-CoA + PPi + AMP + H+  (cytosol)
   Genes: paut:Pdca_29220 or gor:KTR9_2784 or mchi:AN480_26160 or mia:OCU_13230 or mav:MAV_2571

9. 2,3-dihydroxybenzenesulfonate 2,3-dioxygenase, EC 1.13.11.2
   3-Sulfocatechol + H2O + O2 → 2-Hydroxymuconate + 2 H+ + Sulfite  (cytosol)
   Genes: mmm:W7S_08125 or pna:Pnap_0614

10. 2-Hydroxymuconate semialdehyde:NAD+ 6-oxidoreductase, EC 1.2.1.32, 1.2.1.85
   H2O + NAD + 2-Hydroxymuconic semialdehyde ⇌ 2-Hydroxymuconate + NADH + 2 H+  (cytosol)
   Genes: lug:FPZ22_13395

11. Protocatechuate:oxygen 3,4-oxidoreductase (decyclizing), EC 1.13.11.3
   O2 + Protocatechuate → 3-Carboxy-cis,cis-muconate + 2 H+  (cytosol)
   Genes: mchi:AN480_17740 or mmal:CKJ54_15605

12. 2,3-Dihydroxybenzoate carboxy-lyase, EC 4.1.1.46
   2,3-Dihydroxybenzoate + H+ → CO2 + Catechol  (cytosol)
   Genes: reh:H16_B0810 or xyk:GT347_17950

13. Catechol:oxygen 2,3-oxidoreductase(decyclizing), EC 1.13.11.2
   Catechol + O2 → 2-Hydroxymuconic semialdehyde + H+  (cytosol)
   Genes: mmm:W7S_08125 or pna:Pnap_0614

14. 2-Hydroxymuconate-Semialdehyde Formylhydrolase, EC 3.7.1.9
   2-Hydroxymuconic semialdehyde + H2O → Formate + H+ + Oxopent-4-enoate  (cytosol)
   Genes: mid:MIP_01280

15. 2-Hydroxy-4-oxobutane-1,2,4-tricarboxylate 2,3-hydro-lyase, EC 4.2.1.83
   4-Carboxy-4-hydroxy-2-oxoadipate ⇌ 4-Oxalomesaconate + H2O  (cytosol)
   Genes: sti:Sthe_2849 or gct:GC56T3_2841

16. 3-hydroxypimeloyl-CoA:NAD+ oxidoreductase, EC 1.1.1.259
   3-Hydroxypimelyl-CoA + NAD ⇌ 3-Ketopimelyl-CoA + NADH + H+  (cytosol)
   Genes: cbw:RR42_s3042 or mshg:MSG_04212

17. dicarboxylate 3oxoacyl-coa thiolase (c7:0), EC 2.3.1.-
   3-Ketopimelyl-CoA + CoA ⇌ Glutaryl-CoA + Acetyl-CoA  (cytosol)
   Genes: mshg:MSG_01740 or mmal:CKJ54_19175 or mshg:MSG_03241 or myo:OEM_07820 or mpa:MAP_0686 or mpa:MAP_2646c

18. 2-Carboxy-2,5-dihydro-5-oxofuran-2-acetate lyase (decyclizing), EC 5.5.1.2
   4-Carboxymuconolactone → H+ + 3-Carboxy-cis,cis-muconate  (cytosol)
   Genes: mmal:CKJ54_15595

19. pimeloyl-CoA:NAD+ oxidoreductase, EC 1.3.1.62
   NAD + Pimeloyl-CoA ⇌ 6-Carboxyhex-2-enoyl-CoA + NADH + H+  (cytosol)
   Genes: rme:Rmet_5530 or adn:Alide_3276

20. (S)-3-Hydroxybutanoyl-CoA:NADP+ oxidoreductase, EC 1.1.1.157
   NADPH + H+ + Acetoacetyl-CoA ⇌ NADP + (S)-3-Hydroxybutyryl-CoA  (cytosol)
   Genes: mmal:CKJ54_21755

Genes: amq:AMETH_1373, mit:OCO_06080, myo:OEM_19390, loki:Lokiarch_37850, hda:BB347_14780, spzr:G5C33_14335, mmal:CKJ54_18005, mnv:MNVI_04210, nbr:O3I_016900, brs:S23_05690, sphj:BSL82_11975, mit:OCO_07990, mphl:MPHLCCUG_03778, mit:OCO_07700, psin:CAK95_27020, mnr:ACZ75_15560, bop:AXW83_24070, cfus:CYFUS_004021, pyg:AWM70_15485, chrm:FYK34_18825, gqu:AWC35_05910, hhy:Halhy_5648, pfla:Pflav_002440, palc:A0T30_08510, mmm:W7S_24420, gta:BCM27_21635, ica:Intca_0379, mid:MIP_00202, mpa:MAP_0754c, nml:Namu_0877, msd:MYSTI_04826, mir:OCQ_27020, mia:OCU_37960, sphd:HY78_26210, mche:BB28_06810, msal:DSM43276_01244, roa:Pd630_LPD07039, mav:MAV_5083, bbx:BBS798_3915, mthn:4412656_00399, paut:Pdca_29220, gor:KTR9_2784, mchi:AN480_26160, mia:OCU_13230, mav:MAV_2571, mshg:MSG_01740, mmal:CKJ54_19175, mshg:MSG_03241, myo:OEM_07820, mpa:MAP_0686, mpa:MAP_2646c, mid:MIP_01280, mmm:W7S_08125, pna:Pnap_0614, mchi:AN480_17740, mmal:CKJ54_15605, lug:FPZ22_13395, reh:H16_B0810, xyk:GT347_17950, sti:Sthe_2849, gct:GC56T3_2841, cbw:RR42_s3042, mshg:MSG_04212, mmal:CKJ54_15595, rme:Rmet_5530, adn:Alide_3276, mmal:CKJ54_21755